Asparagine Biosynthesis (SMP0394644)

Organism: Eikenella corrodens ATCC 23834
Category: Metabolite Pathway / Metabolic
Propagated by homology from SMP0000833

Description
Asparagine is an amino acid used in protein synthesis, specifically the biosynthesis of glycoproteins. In E.coli, L-asparagine can be synthesized from L-aspartic acid by either utilizing asparagine synthetase B with L-glutamine or ammonia. Both reactions are driven by ATP however the reaction with ammonia utilizes both asparagine synthetase B and aspartate-ammonia ligase.

Compounds and other labels in the diagram
amidophosphoribosyltransferase; Ammonium; L-Asparagine; L-Aspartic acid; L-Glutamic acid; L-Glutamine; Oxalacetic acid; Oxoglutaric acid; Protein

Reactions among these elements
1. L-Asparagine + Water => L-Aspartic acid + Ammonium; enzyme: asparaginase